Putrescine degradation in Lynx canadensis

Class: Amine and polyamine degradation. Proteins placed by automatic annotation (unreviewed entries).

Sub-pathway: N-acetylputrescine from putrescine
Step 1 of 1: diamine N-acetyltransferase (EC 2.3.1.57). Genes: SAT1 (A0A667IUW8)
  an alkane-alpha,omega-diamine + acetyl-CoA = an N-acetylalkane-alpha,omega-diamine + CoA + H(+) [RHEA:11116]
  spermidine + acetyl-CoA = N(1)-acetylspermidine + CoA + H(+) [RHEA:28150]
  spermine + acetyl-CoA = N(1)-acetylspermine + CoA + H(+) [RHEA:33099]
Step 1 of 1: diamine N-acetyltransferase (EC 2.3.1.57). Genes: SAT1 (A0A667HQW7)
  an alkane-alpha,omega-diamine + acetyl-CoA = an N-acetylalkane-alpha,omega-diamine + CoA + H(+) [RHEA:11116]
  spermine + acetyl-CoA = N(1)-acetylspermine + CoA + H(+) [RHEA:33099]
  spermidine + acetyl-CoA = N(1)-acetylspermidine + CoA + H(+) [RHEA:28150]
